Phospholipid metabolism in Chengkuizengella marina

Class: Lipid metabolism. Proteins placed by automatic annotation (unreviewed entries).

Member: acyl phosphate:glycerol-3-phosphate acyltransferase (EC 2.3.1.275). Genes: plsY (ERL59_16020, A0A6N9Q6H0)
  an acyl phosphate + sn-glycerol 3-phosphate = a 1-acyl-sn-glycero-3-phosphate + phosphate [RHEA:34075]
Member: phosphate acyltransferase (EC 2.3.1.274). Genes: plsX (ERL59_11475, A0A6N9Q437)
  a fatty acyl-[ACP] + phosphate = an acyl phosphate + holo-[ACP] [RHEA:42292]
